# Amino acid metabolism > biosynthesis > shikimate family > shikimate pathway > 3-dehydroquinate synthase

Organism: Pisum sativum
Source: MapMan bin assignment (PLAZA 5.0)

Genes assigned to this bin (1):
- Psat2g153160

Identifier: 4.1.5.1.2
Parent bin: Amino acid metabolism > biosynthesis > shikimate family > shikimate pathway
